# Quorum sensing - Fusobacterium polymorphum
KEGG pathway fpol02024
Organism: Fusobacterium polymorphum (Prokaryotes > Bacteria > Fusobacteriota > Fusobacterium)
Genes are placed on KEGG's reference pathway by orthology. The organism may not use every step.
Class: Cellular Processes > Cellular community - prokaryotes

Quorum sensing (QS) is a regulatory system that allows bacteria to share information about cell density and adjust gene expression accordingly. All QS bacteria produce and release chemical signal molecules called autoinducers (AIs) that increase in concentration as a function of cell density. The most commonly studied AIs belong to one of the following three categories: acylated homoserine lactones, also referred to as AI-1, used by Gram-negative bacteria; peptide signals, used by Gram-positive bacteria; and AI-2, used by both Gram-negative and Gram-positive bacteria. QS can be divided into at least 4 steps: production of AIs by the bacterial cell; release of AIs, either actively or passively, into the surrounding environment; recognition of AIs by specific receptors; and leading to changes in gene regulation once they exceed a threshold concentration. The processes controlled by QS include virulence, competence, conjugation, antibiotic production, motility, sporulation, and biofilm formation.

Interactions and regulation (reference wiring, genes placed by orthology):
* luxS is linked to R-THMF (relation type not given).

Genes:
* luxS (ERS445057_01347): S-ribosylhomocysteine lyase [K07173; EC 4.4.1.21]
* gadB (ERS445057_01224): Glutamate decarboxylase [K01580; EC 4.1.1.15]
* gadC (ERS445057_01223): Glutamate/gamma-aminobutyrate antiporter [K20265]
* ptlH (ERS445057_01698): Pertussis toxin liberation protein H [K20527; EC 7.4.2.8]
* ERS445057_01697: conjugal transfer protein TrbD [K20529]
* virB4 (ERS445057_01696): Type IV secretion system protein virB4 [K20530; EC 7.4.2.8]
* ERS445057_01703: conjugal transfer protein TrbF [K20531]
* ERS445057_01702: conjugal transfer protein TrbG [K20532]
* braC (ERS445057_02036): Leucine-%2C isoleucine-%2C valine-%2C threonine-%2C and alanine-binding protein precursor [K01999]
* livH (ERS445057_02035): LIV-I protein H [K01997]
* ERS445057_02034: leucine/isoleucine/valine transporter permease subunit [K01998]
* lptB_2 (ERS445057_02033): Lipopolysaccharide export system ATP-binding protein LptB [K01995]
* livF (ERS445057_02032): LIV-I protein F [K01996]
* ERS445057_01074: Long-chain-fatty-acid--CoA ligase FadD15 [K01897; EC 6.2.1.3]
* ERS445057_01364: Long-chain-fatty-acid--CoA ligase FadD15 [K01897; EC 6.2.1.3]
* ribD (ERS445057_02117): Riboflavin biosynthesis protein RibD [K11752; EC 3.5.4.26, 1.1.1.193]
* appA (ERS445057_00742): Oligopeptide-binding protein AppA precursor [K02035]
* dppA_1 (ERS445057_00848): Dipeptide-binding protein [K02035]
* oppA (ERS445057_00876): Stage 0 sporulation protein KA [K02035]
* gsiB (ERS445057_01088): Glutathione-binding protein gsiB precursor [K02035]
* hbpA (ERS445057_01231): Hemin-binding lipoprotein [K02035]
* dppA_2 (ERS445057_01961): Dipeptide-binding protein [K02035]
* nikA_2 (ERS445057_02134): Nickel-binding periplasmic protein precursor [K02035]
* gsiC_1 (ERS445057_00743): Glutathione transport system permease protein gsiC [K02033]
* gsiC_2 (ERS445057_00849): Glutathione transport system permease protein gsiC [K02033]
* nikB_3 (ERS445057_01086): Nickel transport system permease protein nikB [K02033]
* gsiC_3 (ERS445057_01962): Glutathione transport system permease protein gsiC [K02033]
* gsiC_4 (ERS445057_02132): Glutathione transport system permease protein gsiC [K02033]
* gsiD_1 (ERS445057_00744): Glutathione transport system permease protein gsiD [K02034]
* gsiD_2 (ERS445057_00850): Glutathione transport system permease protein gsiD [K02034]
* dppC (ERS445057_01087): Dipeptide transport system permease protein dppC [K02034]
* gsiD_3 (ERS445057_01963): Glutathione transport system permease protein gsiD [K02034]
* gsiD_4 (ERS445057_02133): Glutathione transport system permease protein gsiD [K02034]
* gsiA_1 (ERS445057_00745): Glutathione import ATP-binding protein GsiA [K02031]
* gsiA_2 (ERS445057_00851): Glutathione import ATP-binding protein GsiA [K02031]
* gsiA_6 (ERS445057_01089): Glutathione import ATP-binding protein GsiA [K02031]
* gsiA_8 (ERS445057_01964): Glutathione import ATP-binding protein GsiA [K02031]
* gsiA_10 (ERS445057_02135): Glutathione import ATP-binding protein GsiA [K02031]
* ssuB_1 (ERS445057_00746): Aliphatic sulfonates import ATP-binding protein SsuB [K02032]
* gsiA_3 (ERS445057_00852): Glutathione import ATP-binding protein GsiA [K02032]
* gsiA_7 (ERS445057_01090): Glutathione import ATP-binding protein GsiA [K02032]
* gsiA_11 (ERS445057_02136): Glutathione import ATP-binding protein GsiA [K02032]
* misCA (ERS445057_02382): Stage III sporulation protein J [K03217]
* ERS445057_00079: preprotein translocase subunit SecE [K03073]
* secG (ERS445057_01765): Preprotein translocase band 1 subunit [K03075]
* secY (ERS445057_00428): preprotein translocase subunit SecY [K03076]
* yajC (ERS445057_00854): preprotein translocase subunit YajC [K03210]
* secA (ERS445057_00328): preprotein translocase subunit SecA [K03070; EC 7.4.2.8]
* ftsY (ERS445057_01126): Cell division protein FtsY homolog [K03110]
* ffh (ERS445057_02017): Fifty-four homolog [K03106; EC 3.6.5.4]
